# Acinetobacter sp. 8_A20231192

Carbohydrate-active enzymes of this genome, by CAZy family (locus or protein name [GenBank protein]).
Taxonomy ID: 3141545
Lineage: cellular organisms; Bacteria; Pseudomonadati; Pseudomonadota; Gammaproteobacteria; Moraxellales; Moraxellaceae; Acinetobacter; unclassified Acinetobacter
Glycoside Hydrolases (GH) in 18 proteins; GlycosylTransferases (GT) in 23 proteins; Carbohydrate Esterases (CE) in 3 proteins; Carbohydrate-Binding Modules (CBM) in 4 proteins

GH3 (1): ABER85_14020 (NagZ) [XAW51377.1]
GH23 (4): ABER85_07345 [XAW53579.1]; ABER85_12520 [XAW51098.1]; ABER85_07360 [XAW53582.1]; ABER85_09005 [XAW53876.1]
GH23+CBM50+CBM50+CBM50+CBM50+CBM50+CBM50+CBM50+CBM50 (1): ABER85_17205 [XAW51955.1]
GH24 (2): ABER85_05190 [XAW53172.1]; ABER85_04890 [XAW53114.1]
GH25 (1): ABER85_12570 [XAW51107.1]
GH103 (2): ABER85_11565 [XAW50929.1]; ABER85_05800 (MltB) [XAW53289.1]
GH104 (2): ABER85_05225 [XAW53179.1]; ABER85_04925 [XAW53121.1]
GH108 (2): ABER85_17080 [XAW51933.1]; ABER85_17950 [XAW52090.1]
GHnc (2): ABER85_06850 (MltG) [XAW53487.1]; ABER85_05805 [XAW53290.1]
GT2 (7): ABER85_08610 [XAW53810.1]; ABER85_04385 (PgaC) [XAW53022.1]; ABER85_14120 [XAW51396.1]; ABER85_04730 [XAW53088.1]; ABER85_16245 (PgaC) [XAW51775.1]; ABER85_07150 [XAW53543.1]; ABER85_06625 [XAW53445.1]
GT4 (5): ABER85_08605 [XAW53809.1]; ABER85_11920 [XAW50992.1]; ABER85_11900 [XAW50988.1]; ABER85_14030 [XAW54000.1]; ABER85_13710 [XAW51318.1]
GT19 (1): ABER85_01715 (LpxB) [XAW52514.1]
GT20 (1): ABER85_15485 [XAW51639.1]
GT25 (1): ABER85_08595 [XAW53807.1]
GT28 (1): ABER85_10705 (MurG) [XAW50771.1]
GT30 (1): ABER85_10585 [XAW50747.1]
GT32 (1): ABER85_08585 [XAW53971.1]
GT51 (3): ABER85_16495 (MtgA) [XAW51823.1]; ABER85_09885 (PonA) [XAW50622.1]; ABER85_05625 (MrcB) [XAW53258.1]
GT119 (2): ABER85_12800 (FtsW) [XAW51152.1]; ABER85_05795 (RodA) [XAW53288.1]
CE4 (1): ABER85_10780 (PuuE) [XAW50785.1]
CE4+GH153 (1): ABER85_16240 (PgaB) [XAW51774.1]
CE11 (1): ABER85_10675 (LpxC) [XAW50765.1]
CBM50 (3): ABER85_15570 (LysM) [XAW51656.1]; ABER85_12450 [XAW51090.1]; ABER85_06340 [XAW53388.1]